Siroheme biosynthesis in Halococcus morrhuae DSM 1307

Class: Porphyrin-containing compound metabolism. Proteins placed by automatic annotation (unreviewed entries).

Sub-pathway: sirohydrochlorin from precorrin-2
Step 1 of 1: precorrin-2 dehydrogenase (EC 1.3.1.76). Genes: C448_13486 (M0M3H7)
  precorrin-2 + NAD(+) = sirohydrochlorin + NADH + 2 H(+) [RHEA:15613]
